GDP-L-fucose biosynthesis via de novo pathway in Rhipicephalus pulchellus

Class: Nucleotide-sugar biosynthesis. Proteins placed by automatic annotation (unreviewed entries).

Other members. Genes: L7LUF3, L7M1W1, L7M8L1
